Clusters of the STRING functional association network
Organism: Oryctolagus cuniculus

Dihydrolipoyl dehydrogenase complex, and 2-oxoglutarate dehydrogenase C-terminal: DHTKD1, GCDH, DBT, DLST, BCKDHA, BCKDHB, ENSOCUP00000030128
acetyl-CoA biosynthetic process from pyruvate: PDHA2, PDHX, DLD, PDHB, DLAT, PDHA1
Glycine, serine and threonine metabolism, and One carbon pool by folate: GLS, MTHFD1L, MTRR, GNMT, GART, GLDC, MTHFD2, PDPR, G1SP76_RABIT, PHGDH, ALDH18A1, ALDH1L2, MTHFR, CTH, PSAT1, ALAS1, AHCY, GLUL, MTHFD2L, AHCYL1, MTR, MTHFD1, ALAS2, PIPOX, MTFMT, GAD2, SHMT1, SARDH, SDS, SHMT2, LOC100351120, LOC100338787, FTCD, G1U159_RABIT, GCSH, ASNS, ENSOCUP00000025526, PSPH, U3KPP0_RABIT, GATM, AHCYL2, DMGDH, BHMT, GCAT, CBS, GAD1, MTHFS, GLUD1, ENSOCUP00000044231, ENSOCUP00000044443, LOC103345257, ENSOCUP00000047139, AMT, ENSOCUP00000049031
Mixed, incl. One carbon pool by folate, and Glycine cleavage complex: GLS, MTHFD1L, MTRR, GART, GLDC, MTHFD2, PDPR, G1SP76_RABIT, PHGDH, ALDH18A1, ALDH1L2, MTHFR, CTH, PSAT1, AHCY, GLUL, MTHFD2L, AHCYL1, MTR, MTHFD1, MTFMT, GAD2, SHMT1, SHMT2, LOC100351120, LOC100338787, FTCD, GCSH, ASNS, ENSOCUP00000025526, PSPH, U3KPP0_RABIT, AHCYL2, BHMT, CBS, GAD1, MTHFS, GLUD1, ENSOCUP00000044231, ENSOCUP00000047139, AMT, ENSOCUP00000049031
One carbon pool by folate, and Serine family amino acid biosynthetic process: MTHFD1L, MTRR, GART, MTHFD2, PDPR, G1SP76_RABIT, PHGDH, ALDH1L2, MTHFR, CTH, PSAT1, AHCY, MTHFD2L, AHCYL1, MTR, MTHFD1, MTFMT, SHMT1, SHMT2, FTCD, ASNS, ENSOCUP00000025526, PSPH, U3KPP0_RABIT, AHCYL2, BHMT, CBS, MTHFS, ENSOCUP00000044231, ENSOCUP00000047139
One carbon pool by folate, and L-serine biosynthetic process: MTHFD1L, MTRR, GART, MTHFD2, G1SP76_RABIT, PHGDH, ALDH1L2, MTHFR, CTH, PSAT1, AHCY, MTHFD2L, AHCYL1, MTR, MTHFD1, MTFMT, SHMT1, SHMT2, FTCD, ASNS, PSPH, AHCYL2, BHMT, CBS, MTHFS
One carbon pool by folate, and L-serine biosynthetic process: MTHFD1L, GART, MTHFD2, PHGDH, ALDH1L2, PSAT1, MTHFD2L, MTHFD1, MTFMT, SHMT1, SHMT2, FTCD, ASNS, PSPH, MTHFS
One carbon pool by folate: MTHFD1L, GART, MTHFD2, MTHFD1, SHMT1, FTCD, MTHFS
L-serine biosynthetic process, and Mitochondrion nucleoid: PHGDH, PSAT1, SHMT2, ASNS, PSPH
Cysteine biosynthetic process, and Adenosylhomocysteinase-like: CTH, AHCY, AHCYL1, BHMT, CBS
Mixed, incl. C-terminal binding protein, and Folylpolyglutamate synthetase: PDPR, ENSOCUP00000025526, U3KPP0_RABIT, ENSOCUP00000044231, ENSOCUP00000047139
Glycine catabolic process, and D-Glutamine and D-glutamate metabolism: GLS, GLDC, ALDH18A1, GLUL, GAD2, LOC100351120, LOC100338787, GCSH, GAD1, GLUD1, AMT, ENSOCUP00000049031
D-Glutamine and D-glutamate metabolism, and GABA synthesis: GLS, ALDH18A1, GLUL, GAD2, GAD1, GLUD1
Glycine catabolic process: GLDC, LOC100351120, GCSH, AMT, ENSOCUP00000049031
Mixed, incl. Threonine catabolic process, and Oxidoreductase activity, acting on the CH-NH group of donors, flavin as acceptor: GNMT, ALAS1, ALAS2, PIPOX, SARDH, SDS, G1U159_RABIT, GATM, DMGDH, GCAT, ENSOCUP00000044443, LOC103345257
Oxidoreductase activity, acting on the CH-NH group of donors, flavin as acceptor, and Folate-binding: GNMT, PIPOX, SARDH, DMGDH, ENSOCUP00000044443
Glyoxylate metabolic process, and FMN-dependent dehydrogenase: GRHPR, GLYCTK, AGXT, HAO1, HOGA1
D-serine metabolic process, and Branched-chain amino acid biosynthetic process: SDSL, THNSL1, DAO, BCAT2, SRR, HACL1
Mixed, incl. Arginine biosynthesis, and Putrescine biosynthetic process: DDO, LOC100353438, MAT2A, ALDH5A1, ODC1, TAT, TYR, GPT2, HYKK, NAGS, G1TPW3_RABIT, NIT2, AGMAT, PHYKPL, ARG1, ASS1, ENSOCUP00000028294, MAT2B, OTC, OAT, GOT1, ARG2, ASL, AZIN2, ENSOCUP00000042867, ACCSL, ACY1, ABAT, GOT2, CPS1
Mixed, incl. Arginine metabolic process, and Pyridoxal-dependent decarboxylase, pyridoxal binding domain: ALDH5A1, ODC1, HYKK, G1TPW3_RABIT, AGMAT, PHYKPL, ARG1, ASS1, ENSOCUP00000028294, OTC, OAT, ARG2, ASL, AZIN2, ENSOCUP00000042867, ACCSL, ACY1, ABAT, CPS1
Urea cycle, and Putrescine biosynthetic process: ODC1, G1TPW3_RABIT, AGMAT, ARG1, ASS1, OTC, OAT, ARG2, ASL, AZIN2, ENSOCUP00000042867, ACY1, CPS1
Arginase, and Ornithine decarboxylase activity: ODC1, G1TPW3_RABIT, ARG1, OAT, ARG2
Arginine biosynthetic process: ASS1, OTC, ASL, ENSOCUP00000042867, CPS1
Mixed, incl. Phenylalanine, tyrosine and tryptophan biosynthesis, and Methionine adenosyltransferase complex: DDO, LOC100353438, MAT2A, TAT, TYR, GPT2, NAGS, NIT2, MAT2B, GOT1, GOT2
Aspartate metabolic process, and L-alanine metabolic process: DDO, GPT2, NAGS, NIT2, GOT1, GOT2
Methionine adenosyltransferase complex, and Phenylalanine, tyrosine and tryptophan biosynthesis: LOC100353438, MAT2A, TAT, TYR, MAT2B
Fatty acid beta-oxidation, and Ketone body metabolism: HADHB, ECHS1, BDH2, HPDL, ACAA1, ILVBL, ACAT1, SUGCT, ACOX2, ACADSB, HMGCS2, DECR1, ACADVL, IVD, MCCC2, HADHA, BDH1, HSD17B4, SCP2D1, MCCC1, CRYL1, AACS, ACAT2, CARTPT, ECI2, ECHDC2, HSDL2, ETFB, RPP14, SCP2, PCCB, ECI1, FAM185A, LOC100347496, ACADM, ETFDH, ACOXL, MECR, HMGCLL1, ACAA2, ACADS, HIBCH, ETFA, ENSOCUP00000033622, ENSOCUP00000034457, ALDH6A1, HADH, OXCT1, PEX5L, ACOX1, PCCA, EHHADH, ENSOCUP00000045950, HIBADH, CRAT
Fatty acid beta-oxidation, and Ketone body metabolism: HADHB, ECHS1, BDH2, ACAA1, ACAT1, ACOX2, ACADSB, HMGCS2, DECR1, ACADVL, HADHA, BDH1, HSD17B4, CRYL1, AACS, ACAT2, CARTPT, ECI2, ECHDC2, HSDL2, ETFB, RPP14, SCP2, ECI1, FAM185A, LOC100347496, ACADM, ETFDH, ACOXL, MECR, HMGCLL1, ACAA2, ACADS, ETFA, ENSOCUP00000033622, HADH, OXCT1, PEX5L, ACOX1, EHHADH, ENSOCUP00000045950, CRAT
Fatty acid beta-oxidation, and Protein import into peroxisome matrix, docking: HADHB, ECHS1, ACAA1, ACOX2, ACADSB, ACADVL, HADHA, HSD17B4, CRYL1, CARTPT, ECI2, ECHDC2, HSDL2, ETFB, SCP2, ECI1, FAM185A, LOC100347496, ACADM, ETFDH, ACOXL, MECR, ACAA2, ACADS, ETFA, HADH, PEX5L, ACOX1, EHHADH
Mitochondrial fatty acid beta-oxidation of saturated fatty acids, and delta(3)-delta(2)-enoyl-CoA isomerase activity: HADHB, ECHS1, ACADSB, ACADVL, HADHA, ECI2, ETFB, ECI1, LOC100347496, ACADM, ETFDH, MECR, ACAA2, ACADS, ETFA, HADH, ACOX1, EHHADH
Mitochondrial fatty acid beta-oxidation of saturated fatty acids, and Acyl-coenzyme A oxidase N-terminal: HADHB, ECHS1, ACADSB, ACADVL, HADHA, ACADM, MECR, ACAA2, ACADS, HADH, ACOX1, EHHADH
Mixed, incl. Beta oxidation of palmitoyl-CoA to myristoyl-CoA, and Acyl-coenzyme A oxidase N-terminal: HADHB, ACADVL, HADHA, ACADM, ACAA2, ACOX1, EHHADH
Beta-oxidation of pristanoyl-CoA, and Protein import into peroxisome matrix, docking: ACAA1, ACOX2, HSD17B4, CRYL1, ECHDC2, HSDL2, SCP2, FAM185A, ACOXL, PEX5L
SCP2 sterol-binding domain, and Protein import into peroxisome matrix, docking: HSDL2, SCP2, FAM185A, ACOXL, PEX5L
Mixed, incl. Ribosomal protein L44, and Ribosomal protein L31e, conserved site: G1TG04_RABIT, LOC100345882, G1TNX8_RABIT, G1TRV3_RABIT, LOC108176708
Synthesis and degradation of ketone bodies: ACAT1, HMGCS2, AACS, ACAT2, HMGCLL1, ENSOCUP00000045950
CoA carboxylase activity, and Valine catabolic process: HPDL, IVD, MCCC2, MCCC1, PCCB, HIBCH, ENSOCUP00000034457, ALDH6A1, PCCA, HIBADH
CoA carboxylase activity: IVD, MCCC2, MCCC1, PCCB, PCCA
ATP-grasp domain, and CoA-binding: ACACB, AASDH, ACACA, ACLY, AASDHPPT
Alcohol dehydrogenase (NAD+) activity, and Olfactory pit development: ADHFE1, MRTFB, U3KNT2_RABIT, ENSOCUP00000047533, ALDH1A3
